# Two-component system - Pseudomonas nitroreducens
KEGG pathway pnt02020
Organism: Pseudomonas nitroreducens (Prokaryotes > Bacteria > other Gammaproteobacteria > Pseudomonas)
Projected from a reference pathway through KEGG orthologs, so not all of it need apply to this organism.
Class: Environmental Information Processing > Signal transduction

Two-component signal transduction systems enable bacteria to sense, respond, and adapt to changes in their environment or in their intracellular state. Each two-component system consists of a sensor protein-histidine kinase (HK) and a response regulator (RR). In the prototypical two-component pathway, the sensor HK phosphorylates its own conserved His residue in response to a signal(s) in the environment. Subsequently, the phosphoryl group of HK is transferred onto a specific Asp residue on the RR. The activated RR can then effect changes in cellular physiology, often by regulating gene expression. Two-component pathways thus often enable cells to sense and respond to stimuli by inducing changes in transcription.

[Interactions and regulation (reference wiring, genes placed by orthology)]
* Orthophosphate is linked to phoR (relation type not given).
* phoR activates phoB by phosphorylation.
* Nitrate/Nitrite is linked to G5B91_26095 [narX] (relation type not given).
* G5B91_26095 [narX] activates narL by phosphorylation.
* narL induces expression of G5B91_26080 [narG], narH, narJ and narI.
* Magnesium cation is linked to G5B91_10570 [phoQ] (relation type not given).
* G5B91_10570 [phoQ] activates G5B91_10565 [phoP] by phosphorylation.
* G5B91_10565 [phoP] induces expression of G5B91_06600 [pagO].
* Polymyxin B is linked to G5B91_10570 [phoQ] (relation type not given).
* Potassium cation is linked to G5B91_30680 [envZ] (relation type not given).
* G5B91_30680 [envZ] activates ompR by phosphorylation.
* G5B91_10490 [rstB] activates G5B91_10480 [rstA]/G5B91_14930 [rstA] by phosphorylation.
* creC activates creB by phosphorylation.
* G5B91_10220 [cpxR] induces expression of G5B91_08010 [degP].
* D-Glucose is linked to G5B91_06450 [rcsC]/G5B91_06460 [rcsC] (relation type not given).
* csrA induces expression of G5B91_23705 [barA].
* G5B91_23705 [barA] activates uvrY by phosphorylation.
* Copper is linked to G5B91_15425 [cusS] group (G5B91_15425 [cusS], G5B91_20700 [cusS], G5B91_23850 [cusS], G5B91_32640 [cusS], G5B91_32660 [cusS], G5B91_34305 [cusS]) (relation type not given).
* G5B91_15425 [cusS] group activates G5B91_15430 [cusR] group (G5B91_15430 [cusR], G5B91_20695 [cusR], G5B91_23855 [cusR], G5B91_32635 [cusR], G5B91_32665 [cusR], G5B91_34300 [cusR]) by phosphorylation.
* G5B91_15430 [cusR] group induces expression of G5B91_33860 [cusC], G5B91_33875 [cusF], G5B91_33865 [cusB] and G5B91_33870 [cusA].
* G5B91_22210 [evgS] activates G5B91_22215 [evgA] by phosphorylation.
* G5B91_28060 [fimZ] induces expression of G5B91_18840 [ampC].
* L-Noradrenaline/L-Adrenaline activates G5B91_19610 [qseC]/G5B91_28280 [qseC].
* G5B91_19610 [qseC]/G5B91_28280 [qseC] activates G5B91_19605 [qseB]/G5B91_28275 [qseB] by phosphorylation.
* G5B91_19605 [qseB]/G5B91_28275 [qseB] induces expression of G5B91_01530 [fliC]/G5B91_23160 [fliC], G5B91_01505 [fliA]/G5B91_22925 [fliA] and motA/G5B91_22900 [motA].
* Potassium cation activates G5B91_11385 [kdpD].
* G5B91_11385 [kdpD] activates G5B91_11390 [kdpE] by phosphorylation.
* G5B91_11390 [kdpE] induces expression of kdpA, kdpB, kdpC and kdpF.
* G5B91_07960 [tctE] activates G5B91_07955 [tctD] by phosphorylation.
* G5B91_07955 [tctD] induces expression of G5B91_07935 [tctA], G5B91_07940 [tctB] and G5B91_07945 [tctC].
* L-Noradrenaline/L-Adrenaline is linked to G5B91_19610 [qseC]/G5B91_28280 [qseC] (relation type not given).
* Fe-enterobactin is linked to G5B91_16745 [pfeS]/G5B91_23695 [pfeS] (relation type not given).
* G5B91_16745 [pfeS]/G5B91_23695 [pfeS] activates G5B91_16740 [pfeR]/G5B91_23700 [pfeR] by phosphorylation.
* G5B91_16740 [pfeR]/G5B91_23700 [pfeR] induces expression of G5B91_16750 [fepA].
* G5B91_01765 [algZ] activates G5B91_01770 [algR] by phosphorylation.
* G5B91_01770 [algR] induces expression of G5B91_26160 [algD].

[Genes]
* phoR (G5B91_31565): phosphate regulon sensor histidine kinase PhoR [K07636; EC 2.7.13.3]
* phoB (G5B91_31560): phosphate regulon transcriptional regulatory protein PhoB [K07657]
* G5B91_13280: OmpA family protein [K02040]
* G5B91_31605: phosphate ABC transporter substrate-binding protein PstS [K02040]
* G5B91_10570: GHKL domain-containing protein [K07637; EC 2.7.13.3]
* G5B91_10565: response regulator [K07660]
* G5B91_06600: EamA family transporter [K07790]
* G5B91_30680: HAMP domain-containing protein [K07638; EC 2.7.13.3]
* ompR (G5B91_30685): two-component system response regulator OmpR [K07659]
* G5B91_10220: response regulator transcription factor [K07662]
* G5B91_10490: HAMP domain-containing protein [K07639; EC 2.7.13.3]
* G5B91_10480: response regulator [K07661]
* G5B91_14930: response regulator transcription factor [K07661]
* G5B91_08010: DegQ family serine endoprotease [K04771; EC 3.4.21.107]
* creC (G5B91_02725): two-component system sensor histidine kinase CreC [K07641; EC 2.7.13.3]
* creB (G5B91_02720): two-component system response regulator CreB [K07663]
* G5B91_14310: MdtA/MuxA family multidrug efflux RND transporter periplasmic adaptor subunit [K07799]
* G5B91_14315: MdtB/MuxB family multidrug efflux RND transporter permease subunit [K07788]
* G5B91_14320: multidrug efflux RND transporter permease subunit [K07789]
* arnB (G5B91_05485): UDP-4-amino-4-deoxy-L-arabinose aminotransferase [K07806; EC 2.6.1.87]
* G5B91_15425: heavy metal sensor histidine kinase [K07644; EC 2.7.13.3]
* G5B91_20700: heavy metal sensor histidine kinase [K07644; EC 2.7.13.3]
* G5B91_23850: heavy metal sensor histidine kinase [K07644; EC 2.7.13.3]
* G5B91_32640: heavy metal sensor histidine kinase [K07644; EC 2.7.13.3]
* G5B91_32660: heavy metal sensor histidine kinase [K07644; EC 2.7.13.3]
* G5B91_34305: heavy metal sensor histidine kinase [K07644; EC 2.7.13.3]
* G5B91_15430: heavy metal response regulator transcription factor [K07665]
* G5B91_20695: heavy metal response regulator transcription factor [K07665]
* G5B91_23855: heavy metal response regulator transcription factor [K07665]
* G5B91_32635: heavy metal response regulator transcription factor [K07665]
* G5B91_32665: heavy metal response regulator transcription factor [K07665]
* G5B91_34300: heavy metal response regulator transcription factor [K07665]
* G5B91_33860: TolC family protein [K07796]
* G5B91_33875: copper-binding protein [K07810]
* G5B91_33865: efflux RND transporter periplasmic adaptor subunit [K07798]
* G5B91_33870: efflux RND transporter permease subunit [K07787]
* G5B91_19610: two-component sensor histidine kinase [K07645; EC 2.7.13.3]
* G5B91_28280: two-component sensor histidine kinase [K07645; EC 2.7.13.3]
* G5B91_19605: response regulator transcription factor [K07666]
* G5B91_28275: response regulator [K07666]
* G5B91_01530: Lateral flagellin [K02406]
* G5B91_23160: flagellin [K02406]
* G5B91_01505: FliA/WhiG family RNA polymerase sigma factor [K02405]
* G5B91_22925: RNA polymerase sigma factor FliA [K02405]
* motA (G5B91_01510): flagellar motor stator protein MotA [K02556]
* G5B91_22900: flagellar motor protein [K02556]
* motA (G5B91_29480): flagellar motor stator protein MotA [K02556]
* G5B91_11385: sensor histidine kinase KdpD [K07646; EC 2.7.13.3]
* G5B91_11390: response regulator [K07667]
* kdpA (G5B91_11370): potassium-transporting ATPase subunit KdpA [K01546]
* kdpB (G5B91_11375): potassium-transporting ATPase subunit KdpB [K01547; EC 7.2.2.6]
* kdpC (G5B91_11380): potassium-transporting ATPase subunit KdpC [K01548]
* kdpF (G5B91_11365): K(+)-transporting ATPase subunit F [K01545]
* G5B91_07960: sensor histidine kinase [K07649; EC 2.7.13.3]
* G5B91_07955: response regulator [K07774]
* G5B91_07935: tripartite tricarboxylate transporter permease [K07793]
* G5B91_07940: tripartite tricarboxylate transporter TctB family protein [K07794]
* G5B91_07945: tripartite tricarboxylate transporter substrate binding protein [K07795]
* G5B91_00570: heme [K02259; EC 1.17.99.9]
* dnaA (G5B91_00005): chromosomal replication initiator protein DnaA [K02313]
* mprF (G5B91_23745): bifunctional lysylphosphatidylglycerol flippase/synthetase MprF [K14205; EC 2.3.2.3]
* G5B91_06565: OprD family porin [K18093; EC 3.4.21.-]
* G5B91_15335: OprD family porin [K18093; EC 3.4.21.-]
* G5B91_24620: OprD family porin [K18093; EC 3.4.21.-]
* G5B91_25300: M15 family metallopeptidase [K08641; EC 3.4.13.22]
* G5B91_28720: M15 family metallopeptidase [K08641; EC 3.4.13.22]
* G5B91_16745: sensor histidine kinase [K19609; EC 2.7.13.3]
* G5B91_23695: sensor histidine kinase [K19609; EC 2.7.13.3]
* G5B91_16740: response regulator transcription factor [K19610]
* G5B91_23700: response regulator transcription factor [K19610]
* G5B91_16750: TonB-dependent siderophore receptor [K19611]
* G5B91_01765: sensor histidine kinase [K08082; EC 2.7.13.3]
* G5B91_01770: response regulator transcription factor [K08083]
* G5B91_26160: UDP-glucose/GDP-mannose dehydrogenase family protein [K00066; EC 1.1.1.132]
* G5B91_26095: HAMP domain-containing protein [K07673; EC 2.7.13.3]
* narL (G5B91_26100): two-component system response regulator NarL [K07684]
* G5B91_26080: nitrate reductase subunit alpha [K00370; EC 1.7.5.1, 1.7.99.-]
* narH (G5B91_26075): nitrate reductase subunit beta [K00371; EC 1.7.5.1, 1.7.99.-]
* narI (G5B91_26065): respiratory nitrate reductase subunit gamma [K00374; EC 1.7.5.1, 1.7.99.-]
* narJ (G5B91_26070): nitrate reductase molybdenum cofactor assembly chaperone [K00373]
* G5B91_17045: HAMP domain-containing protein [K07675; EC 2.7.13.3]
* G5B91_06450: response regulator [K07677; EC 2.7.13.3]
* G5B91_06460: response regulator [K07677; EC 2.7.13.3]
* G5B91_06465: response regulator [K07687]
* G5B91_21700: response regulator transcription factor [K07687]
* G5B91_23705: response regulator [K07678; EC 2.7.13.3]
* uvrY (G5B91_17795): UvrY/SirA/GacA family response regulator transcription factor [K07689]
* csrA (G5B91_23310): carbon storage regulator CsrA [K03563]
* csrA (G5B91_25755): carbon storage regulator CsrA [K03563]
* csrA (G5B91_33380): carbon storage regulator CsrA [K03563]
* G5B91_22210: transporter substrate-binding domain-containing protein [K07679; EC 2.7.13.3]
* G5B91_22215: response regulator transcription factor [K07690]
* G5B91_28060: response regulator transcription factor [K07688]
* G5B91_18840: beta-lactamase [K01467; EC 3.5.2.6]

[Compounds on the reference map, across all species]
Oxygen; Orthophosphate; L-Glutamate; D-Glucose; Manganese; Oxaloacetate; Zinc cation; Succinate; L-Aspartate; L-Glutamine; Copper; Nitrite; D-Glucose 6-phosphate; Fumarate; (S)-Malate; Citrate; Acetoacetate; CO; Potassium cation; Nitrate; Hydrogen; Nickel; Magnesium cation; Ubiquinone; Nitric oxide; L-Noradrenaline; Nitrogen; L-Adrenaline; Menaquinone; L-Fucose; Trimethylamine N-oxide; Bacitracin; Tetrathionate; (3R)-3-Hydroxydodecanoyl-[acyl-carrier protein]; 2-Demethylmenaquinone; Fe-enterobactin; Vancomycin; Lead; Polymyxin B; N-(3-(S)-Hydroxybutyryl)homoserine lactone; 3-Hydroxy-palmitic acid methyl ester; Ramoplanin A2; Colistin sulfate; Fe3+; AI-2; 3',5'-Cyclic diGMP; CAI-1; 12-Methyltetradecanoic acid; cis-11-Methyl-2-dodecenoic acid; AIP-1; CSP; AIP-2; AIP-3; AIP-4; AgrD1 peptide

[Related pathways]
* Oxidative phosphorylation; Peptidoglycan biosynthesis; Nitrogen metabolism; Bacterial chemotaxis; Flagellar assembly; Bacterial secretion system
